Folate biosynthesis - Shewanella xiamenensis
KEGG pathway sxm00790
Organism: Shewanella xiamenensis (Prokaryotes > Bacteria > other Gammaproteobacteria > Shewanella)
Genes are placed on KEGG's reference pathway by orthology. The organism may not use every step.
Class: Metabolism > Metabolism of cofactors and vitamins

Tetrahydrofolate biosynthesis, GTP => THF (module M00126, complete in this genome)
1) GTP => Formamidopyrimidine nucleoside triphosphate. GTP + H2O <=> Formamidopyrimidine nucleoside triphosphate (R00428, EC 3.5.4.16). Catalysed by GTP cyclohydrolase IA: folE (MKD32_02325).
2) Formamidopyrimidine nucleoside triphosphate => 2,5-Diaminopyrimidine nucleoside triphosphate. Formamidopyrimidine nucleoside triphosphate + H2O <=> 2,5-Diaminopyrimidine nucleoside triphosphate + Formate (R05046, EC 3.5.4.16). Catalysed by GTP cyclohydrolase IA: folE.
3) 2,5-Diaminopyrimidine nucleoside triphosphate <=> 2,5-Diamino-6-(5'-triphosphoryl-3',4'-trihydroxy-2'-oxopentyl)-amino-4-oxopyrimidine (R05048, EC 3.5.4.16). Catalysed by GTP cyclohydrolase IA: folE.
4) 2,5-Diamino-6-(5'-triphosphoryl-3',4'-trihydroxy-2'-oxopentyl)-amino-4-oxopyrimidine => 7,8-Dihydroneopterin 3'-triphosphate. 7,8-Dihydroneopterin 3'-triphosphate + H2O <=> 2,5-Diamino-6-(5'-triphosphoryl-3',4'-trihydroxy-2'-oxopentyl)-amino-4-oxopyrimidine (R04639, EC 3.5.4.16). Catalysed by GTP cyclohydrolase IA: folE.
5) 7,8-Dihydroneopterin 3'-triphosphate => Dihydroneopterin phosphate. Reaction R04638. No gene is listed for this step.
6) Dihydroneopterin phosphate => 7,8-Dihydroneopterin. Reaction R04621. No gene is listed for this step.
Alternative to steps 5-6: 7,8-Dihydroneopterin 3'-triphosphate => 7,8-Dihydroneopterin. 7,8-Dihydroneopterin 3'-triphosphate + 3 H2O <=> 7,8-Dihydroneopterin + 3 Orthophosphate (R04620, EC 3.1.3.1). Catalysed by alkaline phosphatase: MKD32_17170; alkaline phosphatase D: MKD32_17290.
7) 7,8-Dihydroneopterin => 6-(Hydroxymethyl)-7,8-dihydropterin. 7,8-Dihydroneopterin <=> Glycolaldehyde + 6-(Hydroxymethyl)-7,8-dihydropterin (R03504, EC 4.1.2.25). Catalysed by 7,8-dihydroneopterin aldolase/epimerase/oxygenase: folB (MKD32_15095).
8) 6-(Hydroxymethyl)-7,8-dihydropterin => 6-Hydroxymethyl-7,8-dihydropterin diphosphate. ATP + 6-(Hydroxymethyl)-7,8-dihydropterin <=> AMP + 6-Hydroxymethyl-7,8-dihydropterin diphosphate (R03503, EC 2.7.6.3). Catalysed by 2-amino-4-hydroxy-6-hydroxymethyldihydropteridine diphosphokinase: folK (MKD32_17000), folK (MKD32_15090).
9) From the product of step 7: 6-(Hydroxymethyl)-7,8-dihydropterin => Dihydropteroate. 6-(Hydroxymethyl)-7,8-dihydropterin + 4-Aminobenzoate <=> Dihydropteroate + H2O (R03066, EC 2.5.1.15). Catalysed by dihydropteroate synthase: folP (MKD32_15485).
10) From the product of step 8: 6-Hydroxymethyl-7,8-dihydropterin diphosphate => Dihydropteroate. 6-Hydroxymethyl-7,8-dihydropterin diphosphate + 4-Aminobenzoate <=> Diphosphate + Dihydropteroate (R03067, EC 2.5.1.15). Catalysed by dihydropteroate synthase: folP.
11) Dihydropteroate => Dihydrofolate. ATP + Dihydropteroate + L-Glutamate <=> ADP + Orthophosphate + Dihydrofolate (R02237, EC 6.3.2.12, 6.3.2.17). Catalysed by dihydrofolate synthase / folylpolyglutamate synthase: folC (MKD32_07475).
12) Dihydrofolate <=> Tetrahydrofolate. Tetrahydrofolate + NAD+ <=> Dihydrofolate + NADH + H+ (R00936, EC 1.5.1.3). Catalysed by dihydrofolate reductase: folA (MKD32_04790); dihydromonapterin reductase / dihydrofolate reductase: folM (MKD32_17440). Alternatively: Tetrahydrofolate + NADP+ <=> Dihydrofolate + NADPH + H+ (R00939, EC 1.5.1.3). Catalysed by dihydrofolate reductase: folA; dihydromonapterin reductase / dihydrofolate reductase: folM.

Molybdenum cofactor biosynthesis, GTP => molybdenum cofactor (module M00880, complete in this genome)
1) GTP => (8S)-3',8-Cyclo-7,8-dihydroguanosine 5'-triphosphate. GTP + S-Adenosyl-L-methionine + Reduced acceptor <=> (8S)-3',8-Cyclo-7,8-dihydroguanosine 5'-triphosphate + 5'-Deoxyadenosine + L-Methionine + Acceptor (R09394, EC 4.1.99.22). Catalysed by GTP 3',8-cyclase: moaA (MKD32_20275), moaA (MKD32_01610).
2) (8S)-3',8-Cyclo-7,8-dihydroguanosine 5'-triphosphate => Precursor Z. (8S)-3',8-Cyclo-7,8-dihydroguanosine 5'-triphosphate + H2O <=> Precursor Z + Diphosphate (R11372, EC 4.6.1.17). Catalysed by cyclic pyranopterin monophosphate synthase: moaC (MKD32_01615).
3) Precursor Z => Molybdopterin. Precursor Z + 2 Thiocarboxy-[sulfur-carrier protein] <=> Molybdopterin + 2 Sulfur-carrier protein (R09395, EC 2.8.1.12). Catalysed by molybdopterin synthase catalytic subunit: moaE (MKD32_01625).
4) Molybdopterin => Adenylated molybdopterin. ATP + Molybdopterin <=> Diphosphate + Adenylated molybdopterin (R09726, EC 2.7.7.75). Catalysed by molybdopterin adenylyltransferase: mog (MKD32_00395).
5) Adenylated molybdopterin => Molybdoenzyme molybdenum cofactor. Adenylated molybdopterin + Molybdate <=> Molybdoenzyme molybdenum cofactor + AMP + H2O (R09735, EC 2.10.1.1). Catalysed by molybdopterin molybdotransferase: MKD32_20270, MKD32_00695.

PreQ1 biosynthesis, GTP => 7-Aminomethyl-7-deazaguanine (module M00988, partly present)
1) GTP => Formamidopyrimidine nucleoside triphosphate. Reaction R00428 (folE), as in step 1 of module M00126.
2) Formamidopyrimidine nucleoside triphosphate => 2,5-Diaminopyrimidine nucleoside triphosphate. Reaction R05046 (folE), as in step 2 of module M00126.
3) 2,5-Diaminopyrimidine nucleoside triphosphate => 2,5-Diamino-6-(5'-triphosphoryl-3',4'-trihydroxy-2'-oxopentyl)-amino-4-oxopyrimidine. Reaction R05048 (folE), as in step 3 of module M00126.
4) 2,5-Diamino-6-(5'-triphosphoryl-3',4'-trihydroxy-2'-oxopentyl)-amino-4-oxopyrimidine => 7,8-Dihydroneopterin 3'-triphosphate. Reaction R04639 (folE), as in step 4 of module M00126.
5) 7,8-Dihydroneopterin 3'-triphosphate => 6-Carboxy-5,6,7,8-tetrahydropterin. Reaction R09959. No gene is listed for this step.
6) 6-Carboxy-5,6,7,8-tetrahydropterin => 7-Carboxy-7-carbaguanine. 6-Carboxy-5,6,7,8-tetrahydropterin <=> 7-Carboxy-7-carbaguanine + Ammonia (R10002, EC 4.3.99.3). Catalysed by 7-carboxy-7-deazaguanine synthase: queE (MKD32_09425).
7) 7-Carboxy-7-carbaguanine => 7-Cyano-7-carbaguanine. 2 ATP + Ammonia + 7-Carboxy-7-carbaguanine <=> 2 AMP + 2 Diphosphate + 7-Cyano-7-carbaguanine (R09978, EC 6.3.4.20). Catalysed by 7-cyano-7-deazaguanine synthase: queC (MKD32_09420).
8) 7-Cyano-7-carbaguanine => 7-Aminomethyl-7-carbaguanine. 7-Aminomethyl-7-carbaguanine + 2 NADP+ <=> 7-Cyano-7-carbaguanine + 2 NADPH + 2 H+ (R07605, EC 1.7.1.13). Catalysed by 7-cyano-7-deazaguanine reductase: queF (MKD32_13815).

Further reactions
GTP => 2,5-Diamino-6-(5-phospho-D-ribosylamino)pyrimidin-4(3H)-one. GTP + 4 H2O <=> Formate + 2,5-Diamino-6-(5-phospho-D-ribosylamino)pyrimidin-4(3H)-one + 2 Orthophosphate (R00425, EC 3.5.4.25). Catalysed by GTP cyclohydrolase II: ribA (MKD32_08215); 3,4-dihydroxy 2-butanone 4-phosphate synthase / GTP cyclohydrolase II: ribBA (MKD32_05475).
7,8-Dihydroneopterin 3'-triphosphate <=> 7,8-Dihydromonapterin 3'-triphosphate (R11082, EC 5.1.99.7). Catalysed by D-erythro-7,8-dihydroneopterin triphosphate epimerase: folX (MKD32_07800).
7,8-Dihydroneopterin => 7,8-Dihydroxanthopterin. 7,8-Dihydroneopterin + Oxygen <=> 7,8-Dihydroxanthopterin + Formate + Glycolaldehyde (R11037, EC 1.13.11.81). Catalysed by 7,8-dihydroneopterin aldolase/epimerase/oxygenase: folB.
7,8-Dihydroneopterin <=> 7,8-Dihydromonapterin (R11073, EC 5.1.99.8). Catalysed by 7,8-dihydroneopterin aldolase/epimerase/oxygenase: folB.
7,8-Dihydromonapterin => 5,6,7,8-Tetrahydromonapterin. 5,6,7,8-Tetrahydromonapterin + NADP+ <=> 7,8-Dihydromonapterin + NADPH + H+ (R11019, EC 1.5.1.50). Catalysed by dihydromonapterin reductase / dihydrofolate reductase: folM.
Dihydrofolate <=> Folate. Dihydrofolate + NAD+ <=> Folate + NADH + H+ (R02235, EC 1.5.1.3). Catalysed by dihydrofolate reductase: folA.
Folate => Tetrahydrofolate. Tetrahydrofolate + 2 NAD+ <=> Folate + 2 NADH + 2 H+ (R00937, EC 1.5.1.3). Catalysed by dihydrofolate reductase: folA.
Tetrahydrofolate <=> THF-L-glutamate. ATP + Tetrahydrofolate + L-Glutamate <=> ADP + Orthophosphate + THF-L-glutamate (R00942, EC 6.3.2.17). Catalysed by dihydrofolate synthase / folylpolyglutamate synthase: folC.
Folate => Tetrahydrofolate. Tetrahydrofolate + 2 NADP+ <=> Folate + 2 NADPH + 2 H+ (R00940, EC 1.5.1.3). Catalysed by dihydrofolate reductase: folA.
Dihydrofolate <=> Folate. Dihydrofolate + NADP+ <=> Folate + NADPH + H+ (R02236, EC 1.5.1.3). Catalysed by dihydrofolate reductase: folA.
Tetrahydrobiopterin => 4a-Hydroxytetrahydrobiopterin. L-Phenylalanine + Tetrahydrobiopterin + Oxygen <=> L-Tyrosine + 4a-Hydroxytetrahydrobiopterin (R07211, EC 1.14.16.1). Catalysed by phenylalanine-4-hydroxylase: phhA (MKD32_13550).
4a-Hydroxytetrahydrobiopterin => Dihydrobiopterin. 4a-Hydroxytetrahydrobiopterin <=> Dihydrobiopterin + H2O (R04734, EC 4.2.1.96). Catalysed by 4a-hydroxytetrahydrobiopterin dehydratase: MKD32_13545.
7,8-Dihydrobiopterin => Tetrahydrobiopterin. Tetrahydrobiopterin + NADP+ <=> 7,8-Dihydrobiopterin + NADPH + H+ (R11765, EC 1.5.1.3). Catalysed by dihydrofolate reductase: folA.
Molybdoenzyme molybdenum cofactor => Guanylyl molybdenum cofactor. Molybdoenzyme molybdenum cofactor + GTP <=> Guanylyl molybdenum cofactor + Diphosphate (R11581, EC 2.7.7.77). Catalysed by molybdenum cofactor guanylyltransferase: mobA (MKD32_20265).
Molybdoenzyme molybdenum cofactor => Cytidylyl molybdenum cofactor. Molybdoenzyme molybdenum cofactor + CTP <=> Cytidylyl molybdenum cofactor + Diphosphate (R11582, EC 2.7.7.76). Catalysed by molybdenum cofactor cytidylyltransferase: MKD32_07555.
Chorismate => 4-Amino-4-deoxychorismate. Chorismate + L-Glutamine <=> 4-Amino-4-deoxychorismate + L-Glutamate (R01716, EC 2.6.1.85). Catalysed by para-aminobenzoate synthetase component II: MKD32_17940; para-aminobenzoate synthetase component I: pabB (MKD32_08945).
4-Amino-4-deoxychorismate => 4-Aminobenzoate. 4-Amino-4-deoxychorismate <=> 4-Aminobenzoate + Pyruvate (R05553, EC 4.1.3.38). Catalysed by 4-amino-4-deoxychorismate lyase: pabC (MKD32_11550).
THF-polyglutamate <=> THF-polyglutamate. ATP + THF-polyglutamate(n) + L-Glutamate <=> ADP + Orthophosphate + THF-polyglutamate(n+1) (R04241, EC 6.3.2.17). Catalysed by dihydrofolate synthase / folylpolyglutamate synthase: folC.

Modules complete in this genome
Tetrahydrofolate biosynthesis, GTP => THF (M00126)
Molybdenum cofactor biosynthesis, GTP => molybdenum cofactor (M00880)
